Cofactor and Prosthetic Group Biosynthesis in Celeribacter baekdonensis DSM 27375
Subsystem of EMBL GEMs Celeribacter baekdonensis DSM 27375, a genome-scale metabolic model of Celeribacter baekdonensis DSM 27375. It holds 131 reactions and 107 genes.
The model file names no subsystems; reactions are grouped by the subsystem or pathway that their identifiers have in BiGG, VMH, KEGG or MetaCyc, so a group may be only a fragment of its pathway.

- Apoprotein + Coenzyme A → Acyl carrier protein + H+ + Adenosine 3',5'-bisphosphate in the cytosol. Acyl-carrier protein synthase (EC 2.7.8.7), encoded by acpS [WP_074645392_1].
- 4-amino-4-deoxychorismate → 4-Aminobenzoate + H+ + Pyruvate in the cytosol. 4-aminobenzoate synthase (EC 4.1.3.38), encoded by mltG [WP_074640518_1].
- 4-Aminobenzoate + 6-hydroxymethyl-dihydropterin pyrophosphate → Dihydropteroate + Diphosphate in the cytosol. Dihydropteroate synthase (EC 2.5.1.15), encoded by folP [WP_074641921_1].
- ATP + Dihydropteroate + L-Glutamate → ADP + 7,8-Dihydrofolate + H+ + Phosphate in the cytosol. Dihydrofolate synthase (EC 6.3.2.17), encoded by folP [WP_074641921_1] or WP_074645454.1.
- 7,8-Dihydrofolate + H+ + Nicotinamide adenine dinucleotide phosphate - reduced ⇌ Nicotinamide adenine dinucleotide phosphate + 5,6,7,8-Tetrahydrofolate in the cytosol. Dihydrofolate reductase (EC 1.5.1.3), encoded by BLT54_RS04825 [WP_074641787_1].
- 2-Demethylmenaquinol 8 + S-Adenosyl-L-methionine → S-Adenosyl-L-homocysteine + H+ + Menaquinol 8 in the cytosol. S-adenosylmethione:2-demthylmenaquinole methyltransferase (menaquinone 8) (EC 2.1.1.163), encoded by BLT54_RS05520 [WP_074642466_1] or ubiE [WP_074644389_1].
- 5-amino-1-(5-phospho-D-ribosyl)imidazole + H2O → 4-Amino-2-methyl-5-phosphomethylpyrimidine + 2 Formate + 4 H+ in the cytosol. 4-amino-2-methyl-5-phosphomethylpyrimidine synthetase, encoded by thiC [WP_074646363_1].
- 4-Amino-2-methyl-5-phosphomethylpyrimidine + ATP → 2-Methyl-4-amino-5-hydroxymethylpyrimidine diphosphate + ADP in the cytosol. Phosphomethylpyrimidine kinase (EC 2.7.4.7), encoded by WP_083351874.1.
- 2-Methyl-4-amino-5-hydroxymethylpyrimidine diphosphate + H2O → 4-Amino-2-methyl-5-phosphomethylpyrimidine + H+ + Phosphate in the cytosol. 2-Methyl-4-amino-5-hydroxymethylpyrimidine diphosphatase, encoded by BLT54_RS02300 [WP_074640610_1].
- 2-Methyl-4-amino-5-hydroxymethylpyrimidine diphosphate + 4-Methyl-5-(2-phosphoethyl)-thiazole + H+ → Diphosphate + Thiamin monophosphate in the cytosol. Thiamine-phosphate diphosphorylase (EC 2.5.1.3), encoded by BLT54_RS16370 [WP_074646367_1] or WP_083351874.1.
- ATP + Thiamin monophosphate → ADP + Thiamine diphosphate in the cytosol. Thiamine-phosphate kinase (EC 2.7.4.16), no gene assigned.
- H2O + Thiamine diphosphate → H+ + Phosphate + Thiamin monophosphate in the cytosol. Thiamin pyrophosphatase (EC 3.6.1.15), encoded by BLT54_RS02300 [WP_074640610_1].
- 5-amino-1-(5-phospho-D-ribosyl)imidazole + H2O + Nicotinamide adenine dinucleotide → 4-Amino-2-methyl-5-phosphomethylpyrimidine + 2 Formate + 3 H+ + Nicotinamide adenine dinucleotide - reduced in the cytosol. 4-amino-2-methyl-5-phosphomethylpyrimidine synthetase, encoded by thiC [WP_074646363_1].
- L-Aspartate + Ubiquinone-8 → H+ + Iminoaspartate + Ubiquinol-8 in the cytosol. L-aspartate oxidase, encoded by BLT54_RS16480 [WP_074646384_1].
- Dihydroxyacetone phosphate + Iminoaspartate → 2 H2O + Phosphate + Quinolinate in the cytosol. Quinolinate synthase (EC 2.5.1.72), encoded by nadA [WP_074646402_1].
- 2 H+ + 5-Phospho-alpha-D-ribose 1-diphosphate + Quinolinate → CO2 + Nicotinate D-ribonucleotide + Diphosphate in the cytosol. Nicotinate-nucleotide diphosphorylase (carboxylating) (EC 2.4.2.19), encoded by nadC [WP_074646385_1].
- L-Aspartate + Fumarate → H+ + Iminoaspartate + Succinate in the cytosol. L-aspartate oxidase (EC 1.5.99), encoded by BLT54_RS16480 [WP_074646384_1].
- L-Aspartate + O2 → H+ + Hydrogen peroxide + Iminoaspartate in the cytosol. L-aspartate oxidase (EC 1.4.3.16), encoded by BLT54_RS16480 [WP_074646384_1].
- Dethiobiotin + 2 Sulfur ⇌ Biotin + Hydrogen sulfide in the cytosol. Biotin synthase (EC 2.8.1.6), no gene assigned.
- GTP + H2O → Cyclic pyranopterin monophosphate + Diphosphate in the cytosol. Cyclic pyranopterin monophosphate synthase (EC 4.1.99.18), encoded by moaC [WP_074640677_1] and moaA [WP_074641983_1].
- Cyclic pyranopterin monophosphate + Cu2+ + 2 MoaD Protein with thiocarboxylate → 5 H+ + 2 MoaD Protein with carboxylate + Molybdopterin in the cytosol. Molybdopterin synthase, encoded by moaD [WP_074644826_1] and WP_074644989.1.
- ATP + H+ + MoaD Protein with carboxylate → MoaD Protein with bound AMP + Diphosphate in the cytosol. Molybdopterin synthase sulfurylase, no gene assigned.
- IscS with bound sulfur + MoaD Protein with bound AMP + Nicotinamide adenine dinucleotide - reduced → AMP + IscS sulfur acceptor protein + MoaD Protein with thiocarboxylate + Nicotinamide adenine dinucleotide in the cytosol. MoaD sulfuration (nadh, assumed), no gene assigned.
- L-Cysteine + IscS sulfur acceptor protein → L-Alanine + IscS with bound sulfur in the cytosol. ISC Cysteine desulfuration, encoded by BLT54_RS00960 [WP_074640182_1].
- L-Alanine + Pyridoxal 5'-phosphate → Pyridoxamine 5'-phosphate + Pyruvate in the cytosol. Alanine transaminase, encoded by glyA [WP_074645622_1].
- H2O + Pyridoxamine 5'-phosphate → Phosphate + Pyridoxamine in the cytosol. Hypothetical enyme (EC 3.1.3.74), no gene assigned.
- H2O + O2 + Pyridoxamine 5'-phosphate → Hydrogen peroxide + Ammonium + Pyridoxal 5'-phosphate in the cytosol. Pyridoxamine 5'-phosphate oxidase (EC 1.4.3.5), encoded by pdxH [WP_074646002_1].
- D-Alanine + Pyridoxal 5'-phosphate → Pyridoxamine 5'-phosphate + Pyruvate in the cytosol. D-alanine transaminase, encoded by glyA [WP_074645622_1].
- ATP + H+ + Molybdopterin → Adenylated molybdopterin + Diphosphate in the cytosol. Molybdopterin adenylyltransferase (EC 2.7.7.75), encoded by moaB [WP_074644790_1].
- Molybdenum cofactor + Adenylated molybdopterin → AMP + Bis-molybdenum cofactor + Cu2+ in the cytosol. Bis-molybdenum cofactor synthase, encoded by BLT54_RS02455 [WP_074640679_1].
- Bis-molybdenum cofactor + GTP + H+ → Bis-molybdopterin mono-guanine dinucleotide + Diphosphate in the cytosol. Bis-molybdopterin guanine dinucleotide synthase (single GDP), encoded by mobA [WP_074643186_1].
- Bis-molybdopterin mono-guanine dinucleotide + GTP + H+ → Bis-molybdopterin guanine dinucleotide + Diphosphate in the cytosol. Bis-molybdopterin guanine dinucleotide synthase, encoded by mobA [WP_074643186_1].
- 2 H+ + Molybdate + Adenylated molybdopterin → AMP + Cu2+ + H2O + Molybdenum cofactor in the cytosol. Molybdenum cofactor synthase, encoded by BLT54_RS02455 [WP_074640679_1].
- D-Ribulose 5-phosphate → 3,4-dihydroxy-2-butanone 4-phosphate + Formate + H+ in the cytosol. 3,4-Dihydroxy-2-butanone-4-phosphate synthase (EC 4.1.99.12), encoded by ribB [WP_074640878_1] or ribA [WP_074644426_1].
- 4-(1-D-Ribitylamino)-5-aminouracil + 3,4-dihydroxy-2-butanone 4-phosphate → 6,7-Dimethyl-8-(1-D-ribityl)lumazine + 2 H2O + Phosphate in the cytosol. Riboflavin synthase (EC 2.5.1.78), no gene assigned.
- 2 6,7-Dimethyl-8-(1-D-ribityl)lumazine → 4-(1-D-Ribitylamino)-5-aminouracil + Riboflavin in the cytosol. Riboflavin synthase (EC 2.5.1.9), encoded by BLT54_RS02985 [WP_074640876_1] or BLT54_RS03000 [WP_074640882_1].
- ATP + Riboflavin → ADP + FMN + H+ in the cytosol. Riboflavin kinase (EC 2.7.1.26), encoded by BLT54_RS11945 [WP_074645265_1] or BLT54_RS13265 [WP_074645771_1] or BLT54_RS14280 [WP_074646045_1].
- ATP + FMN + H+ → Flavin adenine dinucleotide oxidized + Diphosphate in the cytosol. FMN adenylyltransferase (EC 2.7.7.2), encoded by BLT54_RS13265 [WP_074645771_1] or BLT54_RS14280 [WP_074646045_1].
- FMN + H+ + Nicotinamide adenine dinucleotide - reduced → Reduced FMN + Nicotinamide adenine dinucleotide in the cytosol. FMN reductase (EC 1.5.1.42), encoded by BLT54_RS06040 [WP_074642210_1] or BLT54_RS11905 [WP_074645252_1].
- FMN + H+ + Nicotinamide adenine dinucleotide phosphate - reduced → Reduced FMN + Nicotinamide adenine dinucleotide phosphate in the cytosol. FMN reductase (EC 1.5.1.39), encoded by BLT54_RS06040 [WP_074642210_1].
- H+ + O-Succinylbenzoyl-CoA → 1,4-dihydroxy-2-napthoyl-CoA + H2O in the cytosol. 1,4-dihydroxy-2-napthoyl-CoA synthase, no gene assigned.
- 1,4-dihydroxy-2-napthoyl-CoA + H2O → Coenzyme A + 1,4-Dihydroxy-2-naphthoate + H+ in the cytosol. 1,4-dihydroxy-2-napthoyl-CoA thioesterase, encoded by ybgC [WP_074645512_1].
- 1,4-Dihydroxy-2-naphthoate + All-trans-Octaprenyl diphosphate → 2-Demethylmenaquinone 8 + CO2 + H+ + Diphosphate in the cytosol. 1,4-dihydroxy-2-naphthoate octaprenyltransferase, no gene assigned.
- 2-Demethylmenaquinone 8 + S-Adenosyl-L-methionine → S-Adenosyl-L-homocysteine + H+ + Menaquinone 8 in the cytosol. S-adenosylmethione:2-demethylmenaquinone methyltransferase, encoded by ubiE [WP_074644389_1] or BLT54_RS21290 [WP_074647443_1].
- L-Aspartate + Menaquinone 8 → H+ + Iminoaspartate + Menaquinol 8 in the cytosol. L-aspartate oxidase, encoded by BLT54_RS16480 [WP_074646384_1].
- ATP + 1-deoxy-D-xylulose → ADP + 1-deoxy-D-xylulose 5-phosphate + H+ in the cytosol. 1-Deoxy-D-xylulose kinase (EC 2.7.1), encoded by xylB [WP_074645868_1].
- 1-deoxy-D-xylulose 5-phosphate + H+ + Nicotinamide adenine dinucleotide phosphate - reduced → 2-C-methyl-D-erythritol 4-phosphate + Nicotinamide adenine dinucleotide phosphate in the cytosol. 1-deoxy-D-xylulose reductoisomerase (EC 1.1.1.267), encoded by dxr [WP_074640124_1].
- 2-C-methyl-D-erythritol 4-phosphate + CTP + H+ → 4-(cytidine 5'-diphospho)-2-C-methyl-D-erythritol + Diphosphate in the cytosol. 2-C-methyl-D-erythritol 4-phosphate cytidylyltransferase (EC 2.7.7.60), no gene assigned.
- 4-(cytidine 5'-diphospho)-2-C-methyl-D-erythritol + ATP → 2-phospho-4-(cytidine 5'-diphospho)-2-C-methyl-D-erythritol + ADP + H+ in the cytosol. 4-(cytidine 5'-diphospho)-2-C-methyl-D-erythritol kinase (EC 2.7.1.148), encoded by BLT54_RS10715 [WP_074644983_1].
- 2-phospho-4-(cytidine 5'-diphospho)-2-C-methyl-D-erythritol → 2-C-methyl-D-erythritol 2,4-cyclodiphosphate + CMP in the cytosol. 2-C-methyl-D-erythritol 2,4-cyclodiphosphate synthase (EC 4.6.1.12), encoded by BLT54_RS01230 [WP_074641387_1].
- 2-C-methyl-D-erythritol 2,4-cyclodiphosphate + Nicotinamide adenine dinucleotide - reduced → 1-hydroxy-2-methyl-2-(E)-butenyl 4-diphosphate + H2O + Nicotinamide adenine dinucleotide in the cytosol. 2C-methyl-D-erythritol 2,4 cyclodiphosphate dehydratase, encoded by BLT54_RS06225 [WP_074642270_1] or ispG [WP_074645895_1].
- H+ + 1-hydroxy-2-methyl-2-(E)-butenyl 4-diphosphate + Nicotinamide adenine dinucleotide - reduced → Dimethylallyl diphosphate + H2O + Nicotinamide adenine dinucleotide in the cytosol. 1-hydroxy-2-methyl-2-(E)-butenyl 4-diphosphate reductase (dmpp) (EC 1.17.1.2), encoded by WP_074642933.1 or ispH [WP_074645378_1].
- Dimethylallyl diphosphate + Isopentenyl diphosphate → Geranyl diphosphate + Diphosphate in the cytosol. Dimethylallyltranstransferase (EC 2.5.1.1), encoded by BLT54_RS10710 [WP_074644761_1] or BLT54_RS09295 [WP_083351775_1].
- Geranyl diphosphate + Isopentenyl diphosphate → Farnesyl diphosphate + Diphosphate in the cytosol. Geranyltranstransferase (EC 2.5.1.10), encoded by BLT54_RS10710 [WP_074644761_1] or BLT54_RS09295 [WP_083351775_1].
- Farnesyl diphosphate + H2O + Protoheme → Heme O + Diphosphate in the cytosol. Heme O synthase (EC 2.5.1.-), encoded by cyoE [WP_074641552_1].
- Farnesyl diphosphate + 5 Isopentenyl diphosphate → All-trans-Octaprenyl diphosphate + 5 Diphosphate in the cytosol. Octaprenyl pyrophosphate synthase (EC 2.5.1.90), encoded by BLT54_RS10710 [WP_074644761_1].
- 4-Hydroxybenzoate + All-trans-Octaprenyl diphosphate → 3-Octaprenyl-4-hydroxybenzoate + Diphosphate in the cytosol. Hydroxybenzoate octaprenyltransferase (EC 2.5.1.39), encoded by ubiA [WP_074644819_1].
- 3-Octaprenyl-4-hydroxybenzoate + H+ → 2-Octaprenylphenol + CO2 in the cytosol. Octaprenyl-hydroxybenzoate decarboxylase (EC 4.1.1.98), no gene assigned.
- 2-Octaprenylphenol + 0.5 O2 → 2-Octaprenyl-6-hydroxyphenol in the cytosol. 2-Octaprenylphenol hydroxylase, encoded by ubiB [WP_074644392_1].
- Farnesyl diphosphate + 8 Isopentenyl diphosphate → 8 Diphosphate + Undecaprenyl diphosphate in the cytosol. Undecaprenyl diphosphate synthase (EC 2.5.1, 2.5.1.31, 2.5.1.), encoded by WP_074641350.1.
- H+ + 1-hydroxy-2-methyl-2-(E)-butenyl 4-diphosphate + Nicotinamide adenine dinucleotide - reduced → H2O + Isopentenyl diphosphate + Nicotinamide adenine dinucleotide in the cytosol. 1-hydroxy-2-methyl-2-(E)-butenyl 4-diphosphate reductase (ipdp) (EC 1.17.1.2), encoded by WP_074642933.1 or ispH [WP_074645378_1].
- 1-deoxy-D-xylulose 5-phosphate + Nicotinamide adenine dinucleotide + O-Phospho-4-hydroxy-L-threonine → CO2 + H+ + 2 H2O + Nicotinamide adenine dinucleotide - reduced + Pyridoxine 5'-phosphate + Phosphate in the cytosol. Pyridoxine 5'-phosphate synthase, encoded by BLT54_RS12270 [WP_074645388_1] and pdxA [WP_074646677_1].
- O2 + Pyridoxine 5'-phosphate → Hydrogen peroxide + Pyridoxal 5'-phosphate in the cytosol. Pyridoxine 5'-phosphate oxidase (EC 1.4.3.5), encoded by pdxH [WP_074646002_1].
- ATP + L-Cysteine + 1-deoxy-D-xylulose 5-phosphate + L-Tyrosine → 4-Methyl-5-(2-phosphoethyl)-thiazole + L-Alanine + AMP + CO2 + H+ + H2O + Diphosphate + 4-Hydroxy-benzyl alcohol in the cytosol. Thiazole phosphate synthesis, encoded by BLT54_RS16365 [WP_074646366_1].
- D-Erythrose 4-phosphate + H2O + Nicotinamide adenine dinucleotide ⇌ 4-Phospho-D-erythronate + 2 H+ + Nicotinamide adenine dinucleotide - reduced in the cytosol. Erythrose 4-phosphate dehydrogenase (EC 1.2.1.72), encoded by gap [WP_074640733_1].
- 4-Phospho-D-erythronate + Nicotinamide adenine dinucleotide ⇌ H+ + Nicotinamide adenine dinucleotide - reduced + 2-Oxo-3-hydroxy-4-phosphobutanoate in the cytosol. Erythronate 4-phosphate (4per) dehydrogenase (EC 1.1.1.290), encoded by serA [WP_074645078_1].
- L-Glutamate + 2-Oxo-3-hydroxy-4-phosphobutanoate ⇌ 2-Oxoglutarate + O-Phospho-4-hydroxy-L-threonine in the cytosol. O-Phospho-4-hydroxy-L-threonine:2-oxoglutarate aminotransferase (EC 2.6.1.52), no gene assigned.
- H2O + O-Phospho-4-hydroxy-L-threonine → 4-Hydroxy-L-threonine + Phosphate in the cytosol. 4-Hydroxy-L-threonine synthase (EC 4.2.3.1), encoded by thrC [WP_074641560_1].
- 4-Hydroxy-L-threonine + ATP → ADP + H+ + O-Phospho-4-hydroxy-L-threonine in the cytosol. 4-Hydroxy-L-threonine kinase (EC 2.7.1), no gene assigned.
- Flavin adenine dinucleotide oxidized + H+ + Nicotinamide adenine dinucleotide - reduced → Flavin adenine dinucleotide reduced + Nicotinamide adenine dinucleotide in the cytosol. FAD reductase (EC 1.5.1.45), encoded by WP_083351869.1.
- ATP + GDP → AMP + H+ + Guanosine 3',5'-bis(diphosphate) in the cytosol. GDP diphosphokinase (EC 2.7.6.5), encoded by BLT54_RS12260 [WP_074645384_1].
- H2O + Guanosine 3',5'-bis(diphosphate) → GDP + Diphosphate in the cytosol. Guanosine-3',5'-bis(diphosphate) 3'-diphosphatase (EC 3.1.7.2), encoded by BLT54_RS12260 [WP_074645384_1].
- ATP + L-Cysteine + L-Glutamate → ADP + Gamma-L-Glutamyl-L-cysteine + H+ + Phosphate in the cytosol. Gamma-glutamylcysteine synthetase (EC 6.3.2.2), no gene assigned.
- ATP + Gamma-L-Glutamyl-L-cysteine + Glycine → ADP + Reduced glutathione + H+ + Phosphate in the cytosol. Glutathione synthetase (EC 6.3.2.3), encoded by WP_074642641.1.
- Formaldehyde + Reduced glutathione ⇌ Hydroxymethylglutathione in the cytosol. Formaldehyde glutathione ligase (spontaneous) (EC 4.4.1.22), spontaneous (no gene).
- Hydroxymethylglutathione + Nicotinamide adenine dinucleotide ⇌ S-Formylglutathione + H+ + Nicotinamide adenine dinucleotide - reduced in the cytosol. Formaldehyde dehydrogenase (EC 1.1.1, 1.1.1.284), encoded by BLT54_RS02730 [WP_074640781_1].
- S-Formylglutathione + H2O → Formate + Reduced glutathione + H+ in the cytosol. S-Formylglutathione hydralase (EC 3.1.2.12), encoded by fghA [WP_074640783_1].
- Oxidized glutathione + H+ + Nicotinamide adenine dinucleotide phosphate - reduced ⇌ 2 Reduced glutathione + Nicotinamide adenine dinucleotide phosphate in the cytosol. Glutathione oxidoreductase (EC 1.8.1.7), encoded by gor [WP_074641863_1].
- GTP + H2O → 2-Amino-4-hydroxy-6-(erythro-1,2,3-trihydroxypropyl)dihydropteridine triphosphate + Formate + H+ in the cytosol. GTP cyclohydrolase I (EC 3.5.4.16), encoded by folE2 [WP_074641900_1] or queF [WP_074642915_1].
- 2-Amino-4-hydroxy-6-(erythro-1,2,3-trihydroxypropyl)dihydropteridine triphosphate + H2O → Dihydroneopterin monophosphate + H+ + Diphosphate in the cytosol. Dihydroneopterin triphosphate pyrophosphatase (EC 3.6.1.67), encoded by mutT [WP_009570344_1] or BLT54_RS17160 [WP_009573588_1] or BLT54_RS10285 [WP_074644599_1] or BLT54_RS11300 [WP_074645031_1] or recQ [WP_074645086_1].
- Dihydroneopterin monophosphate + H2O → Dihydroneopterin + Phosphate in the cytosol. Dihydroneopterin monophosphate dephosphorylase (EC 3.6.1.-), encoded by BLT54_RS17160 [WP_009573588_1] or BLT54_RS10285 [WP_074644599_1] or BLT54_RS11300 [WP_074645031_1] or recQ [WP_074645086_1].
- Dihydroneopterin ⇌ 6-hydroxymethyl dihydropterin + Glycolaldehyde in the cytosol. Dihydroneopterin aldolase reversible (EC 4.1.2.25), encoded by fsa [WP_074645545_1].
- 6-hydroxymethyl dihydropterin + ATP → 6-hydroxymethyl-dihydropterin pyrophosphate + AMP + H+ in the cytosol. 6-hydroxymethyl-dihydropterin pyrophosphokinase (EC 2.7.6.3), encoded by WP_083351799.1.
- GTP + 3 H2O → 2,5-Diamino-6-(ribosylamino)-4-(3H)-pyrimidinone 5'-phosphate + Formate + 2 H+ + Diphosphate in the cytosol. GTP cyclohydrolase II (25drapp) (EC 3.5.4.25), encoded by ribB [WP_074640878_1] or ribA [WP_074644426_1].
- 2,5-Diamino-6-(ribosylamino)-4-(3H)-pyrimidinone 5'-phosphate + H+ + H2O → 5-Amino-6-(5'-phosphoribosylamino)uracil + Ammonium in the cytosol. Diaminohydroxyphosphoribosylaminopryrimidine deaminase (25drapp) (EC 3.5.4.26), encoded by ribD [WP_074640888_1].
- 5-Amino-6-(5'-phosphoribosylamino)uracil + H+ + Nicotinamide adenine dinucleotide phosphate - reduced → 5-Amino-6-(5'-phosphoribitylamino)uracil + Nicotinamide adenine dinucleotide phosphate in the cytosol. 5-amino-6-(5-phosphoribosylamino)uracil reductase (EC 1.1.1.193), encoded by ribD [WP_074640888_1].
- 5-Amino-6-(5'-phosphoribitylamino)uracil + H2O → 4-(1-D-Ribitylamino)-5-aminouracil + Phosphate in the cytosol. Pyrimidine phosphatase (EC 3.1.3.-), no gene assigned.
- ATP + GTP → AMP + Guanosine 3'-diphosphate 5'-triphosphate + H+ in the cytosol. GTP diphosphokinase (EC 2.7.6.5), encoded by BLT54_RS12260 [WP_074645384_1].
- Guanosine 3'-diphosphate 5'-triphosphate + H2O → GTP + Diphosphate in the cytosol. Guanosine 3'-diphosphate 5'-triphosphate 3'-diphosphatase (EC 3.1.7.2), encoded by BLT54_RS12260 [WP_074645384_1].
- 4-Amino-5-hydroxymethyl-2-methylpyrimidine + ATP → 4-Amino-2-methyl-5-phosphomethylpyrimidine + ADP + H+ in the cytosol. Hydroxymethylpyrimidine kinase (ATP) (EC 2.7.1.49), encoded by WP_083351874.1.
- H+ + Octanoyl-ACP (n-C8:0ACP) → Acyl carrier protein + Octanoate (protein bound) in the cytosol. Lipoyl(octanoyl) transferase, encoded by WP_074642247.1.
- [4Fe-4S] iron-sulfur cluster + 2 S-Adenosyl-L-methionine + H+ + Nicotinamide adenine dinucleotide + Octanoate (protein bound) → [2Fe-2S] iron-sulfur cluster + 2 5'-Deoxyadenosine + 2 Fe2+ + Lipoate (protein bound) + 2 L-Methionine + Nicotinamide adenine dinucleotide - reduced in the cytosol. Lipoate synthase, encoded by WP_074640286.1.
- [2Fe-2S] iron-sulfur cluster + S-Adenosyl-L-methionine + Dethiobiotin → [2Fe-1S] desulfurated iron-sulfur cluster + Biotin + 5'-Deoxyadenosine + H+ + L-Methionine in the cytosol. Biotin synthase, no gene assigned.
- [2Fe-1S] desulfurated iron-sulfur cluster + ATP + H2O + SufBCD scaffold complex + SufSE with bound sulfur → ADP + 5 H+ + Phosphate + SufBCD with bound [2Fe-2S] cluster + SufSE sulfur acceptor complex in the cytosol. SUF [2Fe-2S] regeneration, encoded by BLT54_RS00910 [WP_074640166_1] and sufC [WP_074640170_1] and sufB [WP_074640180_1] and BLT54_RS01745 [WP_074640438_1] and WP_074641363.1.
- ATP + Flavin adenine dinucleotide reduced + 2 Fe2+ + H2O + SufBCD with bound [2Fe-2S] cluster + 2 SufSE with bound sulfur → ADP + Flavin adenine dinucleotide oxidized + 7 H+ + Phosphate + SufBCD with two bound [2Fe-2S] clusters + 2 SufSE sulfur acceptor complex in the cytosol. SUF [2Fe-2S] Synthesis II, no gene assigned.
- Flavin adenine dinucleotide reduced + 2 H+ + SufBCD with two bound [2Fe-2S] clusters → Flavin adenine dinucleotide oxidized + SufBCD with bound [4Fe-4S] cluster in the cytosol. SUF [4Fe-4S] Reduction, encoded by sufC [WP_074640170_1] and sufB [WP_074640180_1] and WP_074641363.1.
- 4 H+ + SufBCD with bound [4Fe-4S] cluster → [4Fe-4S] iron-sulfur cluster + SufBCD scaffold complex in the cytosol. SUF [4Fe-4S] Transfer, encoded by sufC [WP_074640170_1] and sufB [WP_074640180_1] and WP_074641363.1 and BLT54_RS13935 [WP_074645915_1].
- 2 [4Fe-4S] iron-sulfur cluster + 2 H+ + Hydrogen peroxide → 2 [3Fe-4S] damaged iron-sulfur cluster + 2 Fe3+ + 2 H2O in the cytosol. Iron-sulfur cluster damage (peroxide, spontaneous), spontaneous (no gene).
- [3Fe-4S] damaged iron-sulfur cluster + Fe2+ → [4Fe-4S] iron-sulfur cluster in the cytosol. Iron-sulfur cluster repair, encoded by WP_074647296.1.
- L-Cysteine + SufSE sulfur acceptor complex → L-Alanine + SufSE with bound sulfur in the cytosol. SUF Cysteine desulfuration, encoded by BLT54_RS00910 [WP_074640166_1] and BLT54_RS01745 [WP_074640438_1].
- 4 H+ + SufBCD with bound [2Fe-2S] cluster → [2Fe-2S] iron-sulfur cluster + SufBCD scaffold complex in the cytosol. SUF [2Fe-2S] Transfer, encoded by sufC [WP_074640170_1] and sufB [WP_074640180_1] and WP_074641363.1 and BLT54_RS13935 [WP_074645915_1].
- 5'-Deoxyadenosine + H2O → 5'-deoxyribose + Adenine in the cytosol. 5'-deoxyadenosine nuclosidase, no gene assigned.
- Fe2+ + Protoporphyrin → 2 H+ + Protoheme in the cytosol. Ferrochelatase (EC 4.99.1.1), encoded by WP_074644139.1.
- Fe2+ + Sirohydrochlorin → 3 H+ + Siroheme in the cytosol. Sirohydrochlorin ferrochelatase (EC 4.99.1.4), encoded by cobA [WP_074641307_1].
- 3-Methyl-2-oxobutanoate + H2O + 5,10-Methylenetetrahydrofolate → 2-Dehydropantoate + 5,6,7,8-Tetrahydrofolate in the cytosol. 3-methyl-2-oxobutanoate hydroxymethyltransferase (EC 2.1.2.11), encoded by panB [WP_074642676_1].
- 2-Dehydropantoate + H+ + Nicotinamide adenine dinucleotide phosphate - reduced → Nicotinamide adenine dinucleotide phosphate + (R)-Pantoate in the cytosol. 2-dehydropantoate 2-reductase (EC 1.1.1.169), encoded by ilvC [WP_074641933_1].
- Beta-Alanine + ATP + (R)-Pantoate → AMP + H+ + (R)-Pantothenate + Diphosphate in the cytosol. Pantothenate synthase (EC 6.3.2.1), encoded by panC [WP_074642678_1].
- ATP + (R)-Pantothenate → D-4'-Phosphopantothenate + ADP + H+ in the cytosol. Pantothenate kinase (EC 2.7.1.33), encoded by BLT54_RS05485 [WP_074642042_1].
- D-4'-Phosphopantothenate + CTP + L-Cysteine → N-((R)-4-Phosphopantothenoyl)-L-cysteine + CMP + H+ + Diphosphate in the cytosol. Phosphopantothenate-cysteine ligase (EC 6.3.2.5), encoded by coaBC [WP_074642658_1].
- N-((R)-4-Phosphopantothenoyl)-L-cysteine + H+ → CO2 + Pantetheine 4'-phosphate in the cytosol. Phosphopantothenoylcysteine decarboxylase (EC 4.1.1.36), encoded by coaBC [WP_074642658_1].
- ATP + H+ + Pantetheine 4'-phosphate → Dephospho-CoA + Diphosphate in the cytosol. Pantetheine-phosphate adenylyltransferase (EC 2.7.7.3), encoded by coaD [WP_074640738_1].
- ATP + Dephospho-CoA → ADP + Coenzyme A + H+ in the cytosol. Dephospho-CoA kinase (EC 2.7.1.24), encoded by coaE [WP_074644216_1].
- H2O + Nicotinamide adenine dinucleotide → AMP + 2 H+ + NMN in the cytosol. NAD diphosphatase (EC 3.6.1.9), encoded by ligA [WP_074640096_1] or nudC [WP_074644962_1].
- ATP + Nicotinamide adenine dinucleotide → ADP + H+ + Nicotinamide adenine dinucleotide phosphate in the cytosol. NAD kinase (EC 2.7.1.23), encoded by BLT54_RS12780 [WP_009573070_1].
- ATP + Deamino-NAD+ + Ammonium → AMP + H+ + Nicotinamide adenine dinucleotide + Diphosphate in the cytosol. NAD synthase (nh3) (EC 6.3.1.5), encoded by BLT54_RS08430 [WP_074643443_1].
- H2O + Nicotinamide → Nicotinate + Ammonium in the cytosol. Nicotinamidase (EC 3.5.1.19), encoded by WP_074646149.1 or BLT54_RS15430 [WP_074646197_1].
- ATP + H2O + Nicotinate + 5-Phospho-alpha-D-ribose 1-diphosphate → ADP + Nicotinate D-ribonucleotide + Phosphate + Diphosphate in the cytosol. Nicotinic acid mononucleotide pyrophosphorylase (EC 6.3.4.21), encoded by pncB [WP_074646152_1].
- ATP + Pyridoxal → ADP + H+ + Pyridoxal 5'-phosphate in the cytosol. Pyridoxal kinase (EC 2.7.1.35), no gene assigned.
- ATP + N Ribosylnicotinamide C11H15N2O5 → ADP + H+ + NMN in the cytosol. Ribosylnicotinamide kinase (EC 2.7.1.22), encoded by BLT54_RS06685 [WP_074642644_1].
- Coproporphyrinogen III + 2 H+ + O2 → 2 CO2 + 2 H2O + Protoporphyrinogen IX in the cytosol. Coproporphyrinogen oxidase (O2 required) (EC 1.3.3.3), encoded by hemW [WP_074644190_1] or hemF [WP_074644960_1].
- 1.5 O2 + Protoporphyrinogen IX → 3 H2O + Protoporphyrin in the cytosol. Protoporphyrinogen oxidase (aerobic) (EC 1.3.3.4), encoded by hemJ [WP_074644208_1] or WP_074646787.1.
- 2 S-Adenosyl-L-methionine + Coproporphyrinogen III → 2 CO2 + 2 5'-Deoxyadenosine + 2 L-Methionine + Protoporphyrinogen IX in the cytosol. Oxygen Independent coproporphyrinogen-III oxidase (EC 1.3.99.22), encoded by hemW [WP_074644190_1] or hemN [WP_074644621_1].
- L-Glutamate 1-semialdehyde ⇌ 5-Amino-4-oxopentanoate in the cytosol. Glutamate-1-semialdehyde aminotransferase (EC 5.4.3.8), no gene assigned.
- 2 5-Amino-4-oxopentanoate → H+ + 2 H2O + Porphobilinogen in the cytosol. Porphobilinogen synthase (EC 4.2.1.24), encoded by hemB [WP_074639900_1].
- H2O + 4 Porphobilinogen → Hydroxymethylbilane + 4 Ammonium in the cytosol. Hydroxymethylbilane synthase (EC 4.3.1.8), encoded by hemC [WP_074644958_1].
- Hydroxymethylbilane → H2O + Uroporphyrinogen III in the cytosol. Uroporphyrinogen-III synthase (EC 4.2.1.75), encoded by cobA [WP_074641307_1].
- 2 S-Adenosyl-L-methionine + Uroporphyrinogen III → 2 S-Adenosyl-L-homocysteine + Dihydrosirohydrochlorin + H+ in the cytosol. Uroporphyrinogen methyltransferase (EC 2.1.1.107), encoded by cobA [WP_074641307_1].
- Dihydrosirohydrochlorin + Nicotinamide adenine dinucleotide → H+ + Nicotinamide adenine dinucleotide - reduced + Sirohydrochlorin in the cytosol. Sirohydrochlorin dehydrogenase (NAD) (EC 1.3.1.76), encoded by cobA [WP_074641307_1].
- 4 H+ + Uroporphyrinogen III → 4 CO2 + Coproporphyrinogen III in the cytosol. Uroporphyrinogen decarboxylase (uroporphyrinogen III) (EC 4.1.1.37), encoded by hemE [WP_074644626_1].
- L-Glutamyl-tRNA(Glu) + H+ + Nicotinamide adenine dinucleotide phosphate - reduced → L-Glutamate 1-semialdehyde + Nicotinamide adenine dinucleotide phosphate + TRNA (Glu) in the cytosol. Glutamyl-tRNA reductase (EC 1.2.1.70), no gene assigned.
- ATP + L-Glutamate + TRNA (Glu) → AMP + L-Glutamyl-tRNA(Glu) + Diphosphate in the cytosol. Glutamyl-tRNA synthetase (EC 6.1.1.24), encoded by gluQRS [WP_074640084_1] or gltX [WP_074640685_1] or gltX [WP_074643461_1].

Genes: BLT54_RS02300, thrC, acpS, mltG, glyA, BLT54_RS05520, ubiE, BLT54_RS21290, thiC, ribD, BLT54_RS16480, BLT54_RS02455, mobA, BLT54_RS10715, moaC, moaA, hemW, hemF, hemN, ribB, ribA, BLT54_RS04825, folP, WP_074645454.1, ybgC, fsa, BLT54_RS10710, BLT54_RS09295, WP_074642933.1, ispH, BLT54_RS17160, BLT54_RS10285, BLT54_RS11300, recQ, mutT, coaE, ilvC, dxr, xylB, gap, WP_083351869.1, BLT54_RS02730, WP_074644139.1, WP_074647296.1, BLT54_RS13265, BLT54_RS14280, BLT54_RS06040, BLT54_RS11905, BLT54_RS12260, gluQRS, gltX, gor, WP_074642641.1, folE2, queF, ubiA, cyoE, hemC, WP_083351874.1, WP_083351799.1, BLT54_RS00960, WP_074642247.1, WP_074640286.1, BLT54_RS06225, ispG, BLT54_RS01230, panB, moaB, moaD, WP_074644989.1, ligA, nudC, BLT54_RS12780, BLT54_RS08430, pncB, WP_074646149.1, BLT54_RS15430, nadC, ubiB, panC, pdxH, BLT54_RS12270, pdxA, serA, BLT54_RS05485, hemB, coaBC, hemJ, WP_074646787.1, coaD, nadA, BLT54_RS11945, BLT54_RS02985, BLT54_RS03000, BLT54_RS06685, BLT54_RS00910, sufC, sufB, BLT54_RS01745, WP_074641363.1, BLT54_RS13935, fghA, cobA, BLT54_RS16365, BLT54_RS16370, WP_074641350.1, hemE